glycine biosynthesis

Organism: Zea mays Il14H
Source: MaizeGDB_E2P2_Il14H E2P2 pathway table (computationally predicted pathway/genome database)

Steps:
1. L-glutamate + glyoxylate <=> 2-oxoglutarate + glycine (EC 2.6.1.4; GLYCINE-AMINOTRANSFERASE-RXN)
   enzyme: glycine transaminase, encoded by Zm00028ab034990, Zm00028ab120640, Zm00028ab137910, Zm00028ab306140
2. glyoxylate + L-serine <=> glycine + hydroxypyruvate (EC 2.6.1.45; SERINE-GLYOXYLATE-AMINOTRANSFERASE-RXN)
   enzyme: serine--glyoxylate transaminase, encoded by Zm00028ab034990
3. L-threonine <=> glycine + acetaldehyde (EC 4.1.2.48, 4.1.2.5; THREONINE-ALDOLASE-RXN)
   enzyme: low-specificity L-threonine aldolase, encoded by Zm00028ab078710, Zm00028ab078720, Zm00028ab100340, Zm00028ab204530, Zm00028ab329820, Zm00028ab438670
4. L-serine + a tetrahydrofolate <=> glycine + a 5,10-methylenetetrahydrofolate + H2O (EC 2.1.2.1; GLYOHMETRANS-RXN)
   enzyme: glycine hydroxymethyltransferase, encoded by Zm00028ab030810, Zm00028ab050520, Zm00028ab057210, Zm00028ab106220, Zm00028ab149480, Zm00028ab165440, Zm00028ab175120, Zm00028ab326370, Zm00028ab376210, Zm00028ab388500, Zm00028ab409940

Genes (21): Zm00028ab034990, Zm00028ab120640, Zm00028ab137910, Zm00028ab306140, Zm00028ab078710, Zm00028ab078720, Zm00028ab100340, Zm00028ab204530, Zm00028ab329820, Zm00028ab438670, Zm00028ab030810, Zm00028ab050520, Zm00028ab057210, Zm00028ab106220, Zm00028ab149480, Zm00028ab165440, Zm00028ab175120, Zm00028ab326370, Zm00028ab376210, Zm00028ab388500, Zm00028ab409940

Identifier: GLYSYN2-PWY
Pathway class: Glycine Biosynthesis
Linked pathways: L-threonine -> L-threonine biosynthesis; L-serine -> L-serine biosynthesis I
Evidence in the reference record: computational

Summary (from the reference record of this pathway):
In plants, glycine can be generated from at least three routes. One involves serine hydroxymethyltransferase. Serine hydroxymethyltransferase catalyzes a reversible reaction, the interconversion of serine and glycine. The reaction equilibrium slightly favors glycine production. In leaves, during photorespiration when the high concentration of glycine is produced, the reaction is driven towards serine biosynthesis. In roots and other non-photorespiratory tissues, the enzyme more likely contributes to glycine biosynthesis. The Arabidopsis genome has at least five predicted serine hydroxymethyltransferase genes. Two of them have mitochondrial targeting signals, and the other three don't have any organelle targeting signals and probably cytosolic[PMID 10806255]. However, their molecular functions and in vivo roles remain to be characterized. Another route of glycine biosynthesis is via threonine aldolase, which converts threonine to glycine and acetaldehyde. There are two genes in Arabidopsis encoding functional threonine aldolase. Knock-out mutants of THA1 have a 50-fold buildup of threonine and a 50% decrease of glycine content in seedlings. Knock-out mutants of THA2 is lethal. The THA2 mutant can be rescued by overproduction of threonine deaminase, another route of threonine degradation, indicating that over-accumulation of threonine rather than the decrease of glycine causes the lethal phenotype. It also indicates that glycine production via the threonine aldolase route is not essential in Arabidopsis[PMID 17172352]. Glycine can also be produced from glyoxylate by glyoxylate aminotransferase. There are at least two distinct types of glyoxylate aminotransferase activities in plants. One has primarily serine:glyoxylate aminotransferase activity, the other exhibits primarily glutamate:glyoxylate aminotransferase activity. In Arabidopsis, a single gene, AGT1, encodes the former enzyme, whereas two genes AOAT1 (GGAT1) and AOAT2 (GGAT2) are responsible for the later enzyme activity. Mutations of AGT1 or AOAT1 indicate that both genes are important for photorespiration in the peroxisome[PMID 11309139, 12631323].
